Path2Models BMID000000140991: Glutathione metabolism
Organism: Schistosoma mansoni
16 reactions and 21 genes.
The model assigns no subsystems; reactions are grouped by the KEGG pathway of their KEGG reaction, so a group may be only a fragment of its pathway. Arrows are two-way because the pipeline did not curate directions.

reaction | equation | compartment | EC | gene rule | PMID
MNXR2793_i: 6-phospho-D-gluconate:NADP+ 2-oxidoreductase (decarboxylating) | CO(2) + D-ribulose 5-phosphate(2-) + NADPH ⇌ 6-phosphonatooxy-D-gluconate + NADP(+) | intracellular | 1.1.1.-, 1.1.1.44 | Smp_071840 or MetaCyc_SMP_071840_MONOMER | -
MNXR2456_i: D-glucose-6-phosphate:NADP+ 1-oxidoreductase | H(+) + 6-O-phosphono-D-glucono-1,5-lactone + NADPH ⇌ NADP(+) + beta-D-glucose 6-phosphate(2-) | intracellular | 1.1.1.49 | Smp_052810 or MetaCyc_SMP_052810_MONOMER | -
MNXR31729_i: Isocitrate:NADP+ oxidoreductase (decarboxylating) | CO(2) + 2-oxoglutarate + NADPH ⇌ NADP(+) + isocitrate(3-) | intracellular | 1.1.1.42 | Smp_163050 or Smp_018680 or Smp_056200 | -
MNXR15452_i: trypanathione:NADP+ oxidoreductase | H(+) + trypanothione disulfide(1+) + NADPH ⇌ trypanothione(1+) + NADP(+) | intracellular | 1.8.1.12 | Smp_009030 or Smp_055890 | -
MNXR18054_i: 2'-deoxyribonucleoside-diphosphate:trypanothione-disulfide 2'-oxidoreductase | H2O + 2'-deoxyribonucleoside diphosphate + trypanothione disulfide(1+) ⇌ trypanothione(1+) + ribonucleoside diphosphate | intracellular | 1.17.4.1 | Smp_009030 or Smp_055890 | -
MNXR60754_i: trypanothione:hydroperoxide oxidoreductase | H2O + trypanothione disulfide(1+) + a primary alcohol ⇌ trypanothione(1+) + alkyl hydroperoxide | intracellular | 1.11.1.15 | Smp_009030 or Smp_055890 | -
MNXR18053_i: 2'-deoxyribonucleoside-diphosphate:tryparedoxin-disulfide 2'-oxidoreductase | H2O + 2'-deoxyribonucleoside diphosphate + Tryparedoxin disulfide ⇌ ribonucleoside diphosphate + Tryparedoxin | intracellular | 1.17.4.1 | Smp_009030 or Smp_055890 | -
MNXR48635_i: (5-Glutamyl)-peptide:amino-acid 5-glutamyltransferase | H2O + R-S-Glutathione ⇌ H(+) + R-S-Cysteinylglycine + L-glutamate | intracellular | 2.3.2.2 | Smp_089100 | -
MNXR15854_i: R04951 | H2O + R-S-Cysteinylglycine ⇌ S-alkyl-L-cysteine + glycine | intracellular | 3.4.11.1, 3.4.11.2, 3.4.11.23, 3.4.13.- | Smp_030000 | -
MNXR2832_i: gamma-L-glutamyl-L-cysteine:glycine ligase (ADP-forming) | H(+) + glutathione + ADP + phosphate ⇌ glycine + ATP + L-gamma-glutamyl-L-cysteinate(1-) | intracellular | 6.3.2.3 | Smp_142960 or MetaCyc_SMP_142960_MONOMER | -
MNXR32879_i: L-glutamate:L-cysteine gamma-ligase (ADP-forming) | H(+) + L-gamma-glutamyl-L-cysteinate(1-) + ADP + phosphate ⇌ ATP + L-cysteine zwitterion + L-glutamate | intracellular | 6.3.2.2 | Smp_013860 or MetaCyc_SMP_013860_MONOMER or MetaCyc_SMP_025030_MONOMER | -
MNXR718_i: L-cysteinylglycine dipeptidase | H2O + L-cysteinylglycine ⇌ glycine + L-cysteine zwitterion | intracellular | 3.4.11.1, 3.4.11.2, 3.4.11.23, 3.4.13.-, 3.4.13.18, 3.4.13.3 | Smp_030000 | -
MNXR31648_i: glutathione gamma-glutamylaminopeptidase | H2O + glutathione ⇌ L-cysteinylglycine + L-glutamate | intracellular | 2.3.2.2, 3.4.11.4, 3.4.19.13 | Smp_089100 | -
MNXR54737_i: glutathione:L-amino-acid 5-glutamyltransferase | H(+) + an L-amino acid + glutathione ⇌ 5-L-glutamyl amino acid + L-cysteinylglycine | intracellular | 2.3.2.2 | Smp_089100 | -
MNXR51629_i: RX:glutathione R-transferase | hexyl group + R-S-Glutathione ⇌ glutathione + RX | intracellular | 2.5.1.18 | Smp_024010 or Smp_055210 or Smp_102070 | -
MNXR2828_i: glutathione:hydrogen-peroxide oxidoreductase | hydrogen peroxide + 2 glutathione ⇌ glutathione disulfide(2-) + 2 H2O | intracellular | 1.11.1.9 | Smp_058690 or Smp_124360 | -

Genes: Smp_071840, MetaCyc_SMP_071840_MONOMER, Smp_052810, MetaCyc_SMP_052810_MONOMER, Smp_089100, Smp_058690, Smp_124360, Smp_163050, Smp_018680, Smp_056200, Smp_142960, MetaCyc_SMP_142960_MONOMER, Smp_013860, MetaCyc_SMP_013860_MONOMER, MetaCyc_SMP_025030_MONOMER, Smp_024010, Smp_055210, Smp_102070, Smp_009030, Smp_055890, Smp_030000